# D-Amino acid metabolism - Deinococcus gobiensis
KEGG pathway dgo00470
Organism: Deinococcus gobiensis (Prokaryotes > Bacteria > Deinococcota > Deinococcus)
Projected from a reference pathway through KEGG orthologs, so not all of it need apply to this organism.
Class: Metabolism > Metabolism of other amino acids

## Reactions
cis-4-Hydroxy-D-proline => 1-Pyrroline-4-hydroxy-2-carboxylate. cis-4-Hydroxy-D-proline + Acceptor <=> 1-Pyrroline-4-hydroxy-2-carboxylate + Reduced acceptor (R11428, EC 1.5.99.-). Catalysed by D-hydroxyproline dehydrogenase subunit beta: DGo_CA1052.
L-Alanine <=> D-Alanine (R00401, EC 5.1.1.1). Catalysed by alanine racemase: alr (DGo_CA2193).
D-Alanine => D-Alanyl-D-alanine. ATP + 2 D-Alanine <=> ADP + Orthophosphate + D-Alanyl-D-alanine (R01150, EC 6.3.2.4). Catalysed by D-alanine-D-alanine ligase: ddl (DGo_CA2382).
L-Aspartate <=> D-Aspartate (R00491, EC 5.1.1.13). Catalysed by aspartate racemase: DGo_CA2686.
D-Glutamine => D-Glutamate. D-Glutamine + H2O <=> D-Glutamate + Ammonia (R01579, EC 3.5.1.2). Catalysed by phosphoribosylformylglycinamidine synthase subunit PurQ / glutaminase: purQ (DGo_CA2862).
D-Glutamate => UDP-N-acetylmuramoyl-L-alanyl-D-glutamate. ATP + UDP-N-acetylmuramoyl-L-alanine + D-Glutamate <=> ADP + Orthophosphate + UDP-N-acetylmuramoyl-L-alanyl-D-glutamate (R02783, EC 6.3.2.9). Catalysed by UDP-N-acetylmuramoylalanine--D-glutamate ligase: DGo_CA2241.
N-Acetyl-D-glutamate <=> N-Acetyl-L-glutamate (R13097, EC 5.1.1.25). Catalysed by L-Ala-D/L-Glu epimerase / N-acetyl-D-glutamate racemase: ykfB (DGo_CA1591), DGo_CA1812.
L-Glutamate <=> D-Glutamate (R00260, EC 5.1.1.3). Catalysed by glutamate racemase: murI (DGo_CA0432).
meso-2,6-Diaminoheptanedioate => L-Lysine. meso-2,6-Diaminoheptanedioate <=> L-Lysine + CO2 (R00451, EC 4.1.1.20). Catalysed by diaminopimelate decarboxylase: lysA (DGo_CA1313).
